2093856.3 (emmamglass/ProbioticsAndWomensHealth): Pentose and glucuronate interconversions
Organism: Butyricimonas faecalis
6 reactions and 5 genes.
The model file names no subsystems; reactions are grouped by the subsystem or pathway that their identifiers have in BiGG, VMH, KEGG or MetaCyc, so a group may be only a fragment of its pathway.
Identifiers like buy:D8S85_09550 are KEGG genes, often of other species, which seem to stand in for this genome's matching genes.

- 2,5-Dioxopentanoate + NADP + H2O <=> NADPH + 2-Oxoglutarate + 2 H+ in the cytosol. 2,5-dioxopentanoate:NADP+ 5-oxidoreductase (EC 1.2.1.26, 1.2.1.3), encoded by buy:D8S85_09550.
- L-ribulose-5-phosphate <=> D-Xylulose5-phosphate in the cytosol. L-ribulose-5-phosphate 4-epimerase (EC 5.1.3.4), encoded by myr:MYRA21_3191.
- Xylitol + NAD <=> D-Lyxulose + NADH + H+ in the cytosol. 2,3-cis-polyol(DPN) dehydrogenase (C3-5) (EC 1.1.1.9), encoded by pbk:Back11_41600.
- UTP + Glucose-1-phosphate <=> PPi + UDP-glucose in the cytosol. GALU (EC 2.7.7.9), encoded by caq:IM40_04075.
- Ribitol 5-phosphate + CTP <=> CDP-ribitol + PPi in the cytosol. CTP:D-ribitol-5-phosphate cytidylyltransferase (EC 2.7.7.40), encoded by buy:D8S85_08665.
- NADP + Ribitol 5-phosphate <=> NADPH + H+ + D-Ribulose5-phosphate in the cytosol. D-Ribitol-5-phosphate:NADP+ 2-oxidoreductase (EC 1.1.1.137, 1.1.1.405), encoded by buy:D8S85_08665.